Pyrimidine salvage in Petrimonas mucosa ING2-E5A

Genome GCF_900095795.1 (Bacteroidota); 7 of 11 orthologous groups present.

- Cdd, Cytidine deaminase (COG0295; EC 3.5.4.5): ING2E5A_RS06300 (WP_071136684.1, 160 aa)
  (1) cytidine + H2O + H(+) = uridine + NH4(+). (2) 2'-deoxycytidine + H2O + H(+) = 2'-deoxyuridine + NH4(+)
- Upp, Uracil phosphoribosyltransferase (COG0035; EC 2.4.2.9): ING2E5A_RS01870 (WP_071138137.1, 219 aa)
  UMP + diphosphate = 5-phospho-alpha-D-ribose 1-diphosphate + uracil
- Udk, Uridine kinase (COG0572; EC 2.7.1.48): ING2E5A_RS08815 (WP_071137091.1, 204 aa), ING2E5A_RS10020 (WP_071137285.1, 556 aa)
  (1) uridine + ATP = UMP + ADP + H(+). (2) cytidine + ATP = CMP + ADP + H(+)
- NrdA, Ribonucleotide reductase alpha subunit (COG0209; EC 1.17.4.1): ING2E5A_RS08425 (WP_071137020.1, 849 aa)
  a 2'-deoxyribonucleoside 5'-diphosphate + [thioredoxin]-disulfide + H2O = a ribonucleoside 5'-diphosphate + [thioredoxin]-dithiol
- Tdk, Thymidine kinase (COG1435; EC 2.7.1.21): ING2E5A_RS11775 (WP_071137563.1, 190 aa)
  thymidine + ATP = dTMP + ADP + H(+)
- Udp, Uridine phosphorylase (COG2820; EC 2.4.2.3): ING2E5A_RS03010 (WP_071136132.1, 288 aa), ING2E5A_RS08235 (WP_071138277.1, 258 aa)
  uridine + phosphate = alpha-D-ribose 1-phosphate + uracil
- URH1, Pyrimidine-specific ribonucleoside hydrolase (COG1957; EC 3.2.2.8): ING2E5A_RS06405 (WP_071136701.1, 337 aa)
  a pyrimidine ribonucleoside + H2O = a pyrimidine nucleobase + D-ribose
Not found in this genome: SsnA (COG0402), PyrR (COG2065), DeoA (COG0213), NrdB (COG0208)
